# Polynucleobacter sp. SHI8

Carbohydrate-active enzymes of this genome, by CAZy family (locus or protein name [GenBank protein]).
Taxonomy ID: 926418
Lineage: cellular organisms; Bacteria; Pseudomonadati; Pseudomonadota; Betaproteobacteria; Burkholderiales; Burkholderiaceae; Polynucleobacter; unclassified Polynucleobacter
Glycoside Hydrolases (GH) in 7 proteins; GlycosylTransferases (GT) in 27 proteins; Carbohydrate Esterases (CE) in 1 proteins; Carbohydrate-Binding Modules (CBM) in 1 proteins

GH3 (1): PSHI8_14330 (NagZ) [BDW13797.1]
GH23 (2): PSHI8_03200 [BDW12684.1]; PSHI8_22940 [BDW14658.1]
GH23+CBM50 (1): PSHI8_06740 [BDW13038.1]
GH73 (1): PSHI8_18520 (FlgJ) [BDW14216.1]
GH102 (1): PSHI8_01660 [BDW12530.1]
GH103 (1): PSHI8_14900 [BDW13854.1]
GT2 (7): PSHI8_02990 [BDW12663.1]; PSHI8_05080 (fragment) [BDW12872.1]; PSHI8_08470 [BDW13211.1]; PSHI8_23540 [BDW14718.1]; PSHI8_24010 [BDW14765.1]; PSHI8_23530 (fragment) [BDW14717.1]; PSHI8_24380 [BDW14802.1]
GT4 (5): PSHI8_02910 (WbpZ) [BDW12655.1]; PSHI8_05110 [BDW12875.1]; PSHI8_02840 [BDW12648.1]; PSHI8_06960 [BDW13060.1]; PSHI8_02900 [BDW12654.1]
GT9 (4): PSHI8_10710 [BDW13435.1]; PSHI8_05330 [BDW12897.1]; PSHI8_03040 (Waac1) [BDW12668.1]; PSHI8_20960 (WaaF) [BDW14460.1]
GT19 (1): PSHI8_12400 (LpxB) [BDW13604.1]
GT25 (1): PSHI8_03010 (fragment) [BDW12665.1]
GT28 (1): PSHI8_01810 (MurG) [BDW12545.1]
GT30 (1): PSHI8_20630 (KdtA) [BDW14427.1]
GT41 (1): PSHI8_01410 [BDW12505.1]
GT51 (2): PSHI8_07790 (MtgA) [BDW13143.1]; PSHI8_00950 (MrcA) [BDW12459.1]
GT83 (1): PSHI8_08500 [BDW13214.1]
GT104 (1): PSHI8_14300 [BDW13794.1]
GT119 (1): PSHI8_23240 (MrdB) [BDW14688.1]
GTnc (1): PSHI8_03030 [BDW12667.1]
CE11 (1): PSHI8_01880 (LpxC) (fragment) [BDW12552.1]